Protein homeostasis > ubiquitin-proteasome system > N-degron pathways > Arg/N-degron pathway > N-terminal modification
Tarenaya hassleriana, MapMan bin assignment (PLAZA 5.0)

Identifier: 19.2.1.2.1
Parent bin: Protein homeostasis > ubiquitin-proteasome system > N-degron pathways > Arg/N-degron pathway
Child terms with annotated genes: Protein homeostasis > ubiquitin-proteasome system > N-degron pathways > Arg/N-degron pathway > N-terminal modification > cysteine oxidase (PCO) (7); Protein homeostasis > ubiquitin-proteasome system > N-degron pathways > Arg/N-degron pathway > N-terminal modification > arginyl-tRNA-protein transferase (ATE) (1); Protein homeostasis > ubiquitin-proteasome system > N-degron pathways > Arg/N-degron pathway > N-terminal modification > Nt-glutamine amidase (NTAQ) (1); Protein homeostasis > ubiquitin-proteasome system > N-degron pathways > Arg/N-degron pathway > N-terminal modification > Nt-asparagine amidase (NTAN) (1)

Protein homeostasis > ubiquitin-proteasome system > N-degron pathways > Arg/N-degron pathway > N-terminal modification > cysteine oxidase (PCO) (7):
- THA.LOC104802262
- THA.LOC104802977
- THA.LOC104807124
- THA.LOC104808022
- THA.LOC104812123
- THA.LOC104822368
- THA.LOC104823929

Protein homeostasis > ubiquitin-proteasome system > N-degron pathways > Arg/N-degron pathway > N-terminal modification > arginyl-tRNA-protein transferase (ATE) (1):
- THA.LOC104816553

Protein homeostasis > ubiquitin-proteasome system > N-degron pathways > Arg/N-degron pathway > N-terminal modification > Nt-glutamine amidase (NTAQ) (1):
THA.LOC104818226

Protein homeostasis > ubiquitin-proteasome system > N-degron pathways > Arg/N-degron pathway > N-terminal modification > Nt-asparagine amidase (NTAN) (1):
THA.LOC104827577
